Organism: Lactuca sativa
Source: MapMan bin assignment (PLAZA 5.0)

Genes assigned to this bin (2):
- Lsat_1_v5_gn_9_37500
- Lsat_1_v5_gn_9_37520

MapMan bin: RNA processing > pre-mRNA splicing > spliceosome assembly and disassembly > Intron-Lariat Spliceosome (ILS) complex > component STIPL
Identifier: 16.2.7.3.2
Parent bin: RNA processing > pre-mRNA splicing > spliceosome assembly and disassembly > Intron-Lariat Spliceosome (ILS) complex
